# Homologous recombination - Sporomusa termitida
KEGG pathway sted03440
Organism: Sporomusa termitida (Prokaryotes > Bacteria > other Bacillota > Sporomusa)
Projected from a reference pathway through KEGG orthologs, so not all of it need apply to this organism.
Class: Genetic Information Processing > Replication and repair

## Genes
SPTER_21850: recJ: single-stranded-DNA-specific exonuclease RecJ [K07462; EC 3.1.-.-]
ssbA (SPTER_45240): Single-stranded DNA-binding protein A [K03111]
recF (SPTER_45720): DNA replication and repair protein RecF [K03629]
recO (SPTER_22700): DNA repair protein RecO [K03584]
recR (SPTER_43400): Recombination protein RecR [K06187]
recA_1 (SPTER_00990): Protein RecA [K03553]
recA_2 (SPTER_19130): Protein RecA [K03553]
polA (SPTER_23530): DNA polymerase I [K02335; EC 2.7.7.7]
ruvA (SPTER_22000): Holliday junction ATP-dependent DNA helicase RuvA [K03550]
ruvB (SPTER_21990): Holliday junction ATP-dependent DNA helicase RuvB [K03551; EC 5.6.2.4]
ruvC (SPTER_22010): Crossover junction endodeoxyribonuclease RuvC [K01159; EC 3.1.21.10]
recG (SPTER_19860): ATP-dependent DNA helicase RecG [K03655; EC 5.6.2.4]
recD2 (SPTER_33940): ATP-dependent RecD-like DNA helicase [K03581; EC 3.1.11.5]
dnaE (SPTER_23900): DNA polymerase III subunit alpha [K02337; EC 2.7.7.7]
polC_1 (SPTER_18630): DNA polymerase III PolC-type [K03763; EC 2.7.7.7]
dnaN_1 (SPTER_15280): Beta sliding clamp [K02338; EC 2.7.7.7]
dnaN_2 (SPTER_45700): Beta sliding clamp [K02338; EC 2.7.7.7]
dnaX (SPTER_43420): DNA polymerase III subunit gamma/tau [K02343; EC 2.7.7.7]
yqeN (SPTER_23050): YqeN [K02340; EC 2.7.7.7]
SPTER_47440: holB: DNA polymerase III, delta' subunit [K02341; EC 2.7.7.7]
polC_2 (SPTER_37150): DNA polymerase III PolC-type [K02342; EC 2.7.7.7]
polC_3 (SPTER_37250): DNA polymerase III PolC-type [K02342; EC 2.7.7.7]
priA (SPTER_20080): primosomal protein N' [K04066; EC 5.6.2.4]
